One subsystem of AGORA2 Lachnospiraceae nov ERR1022481, a genome-scale metabolic model of Lachnospiraceae nov ERR1022481, version 2.01: 3 reactions and 5 genes.
Reactions are grouped by the subsystem they have in other AGORA2 strains.

1. prephenate dehydrogenase, EC 1.3.1.12
   NAD+ + Prephenate => 3-(4-hydroxyphenyl)pyruvate + CO2 + NADH  (cytoplasm)
   Genes: ERR1022481.contigs.RAST.CDS.2543

2. Tyrosine Transaminase, EC 2.6.1.1, 2.6.1.5, 2.6.1.57, 2.6.1.9
   2-Oxoglutarate + L-tyrosine <=> 3-(4-hydroxyphenyl)pyruvate + L-glutamate  (cytoplasm)
   Genes: ERR1022481.contigs.RAST.CDS.1832 or ERR1022481.contigs.RAST.CDS.2934 or ERR1022481.contigs.RAST.CDS.2934 or (unknown gene and (ERR1022481.contigs.RAST.CDS.3173 or ERR1022481.contigs.RAST.CDS.2492))

3. PrephenateNADP+ oxidoreductase(decarboxylating), EC 1.3.1.13
   NADP+ + Prephenate => 3-(4-hydroxyphenyl)pyruvate + CO2 + NADPH  (cytoplasm)
   Genes: ERR1022481.contigs.RAST.CDS.2543

Subsystem: Tyrosine metabolism